# Phenazine biosynthesis - Cellulomonas wangsupingiae
KEGG pathway cwn00405
Organism: Cellulomonas wangsupingiae (Prokaryotes > Bacteria > Actinomycetota > Cellulomonas)
Derived from the reference map by orthology, which does not show that the pathway is active here.
Class: Metabolism > Biosynthesis of other secondary metabolites

Reactions
- 5-Methylphenazine-1-carboxylate => Pyocyanine. 5-Methylphenazine-1-carboxylate + NADH + Oxygen <=> Pyocyanine + NAD+ + CO2 + H2O (R11346, EC 1.14.13.218). Catalysed by 5-methylphenazine-1-carboxylate 1-monooxygenase: NP075_01760.
- Chorismate => Anthranilate. Chorismate + L-Glutamine <=> Anthranilate + Pyruvate + L-Glutamate (R00986, EC 4.1.3.27). Catalysed by anthranilate synthase component I: NP075_10430.
- Phenazine-1-carboxylate => 1-Hydroxyphenazine. Phenazine-1-carboxylate + NADH + Oxygen + H+ <=> 1-Hydroxyphenazine + NAD+ + CO2 + H2O (R11578, EC 1.14.13.218). Catalysed by 5-methylphenazine-1-carboxylate 1-monooxygenase: NP075_01760.
